One subsystem of Gut microbiome atlas model msp_0487, a genome-scale metabolic model of unclassified Clostridiales 5 (metagenomic species pangenome msp_0487): 6 reactions.
The model file names no subsystems; reactions are grouped by the subsystem or pathway that their identifiers have in BiGG, VMH, KEGG or MetaCyc, so a group may be only a fragment of its pathway.

1. Ammonia:(acceptor) oxidoreductase, EC 1.7.1.10, 1.7.99.1
   NADH + 2 H+ + Hydroxylamine → H2O + NAD + NH3  (cytosol)

2. Nitrile aminohydrolase, EC 3.5.5.1, 3.5.5.2, 3.5.5.5, 3.5.5.7
   2 H2O + R-CN ⇌ NH3 + Carboxylic acid  (cytosol)

3. ATP:carbamate phosphotransferase, EC 2.7.2.2
   ADP + Carbamoylphosphate → ATP + H+ + Carbamate  (cytosol)

4. ethylnitronate:oxygen 2-oxidoreductase (nitrite-forming), EC 1.13.12.16
   O2 + FMNH2 + Ethylnitronate → H2O + FMN + Acetaldehyde + Nitrite  (cytosol)

5. Ferrocytochrome-c:oxygen oxidoreductase, EC 1.7.2.1
   2 H+ + Nitrite + Cytochrome c2+ → H2O + Cytochrome c3+ + NO  (cytosol)

6. ammonia:ferricytochrome-c oxidoreductase, EC 1.7.2.2
   2 H2O + NH3 + 6 Cytochrome c3+ → 8 H+ + Nitrite + 6 Cytochrome c2+  (cytosol)

Subsystem: Nitrogen metabolism